Organism: Jannaschia pohangensis. Proteins placed by automatic annotation (unreviewed entries).

Sub-pathway: protein N(6)-(lipoyl)lysine from octanoyl-[acyl-carrier-protein]
Step 1 of 2: lipoyl(octanoyl) transferase (EC 2.3.1.181). Genes: lipB (SAMN04488095_3180, A0A1I3SJJ1)
  octanoyl-[ACP] + L-lysyl-[protein] = N(6)-octanoyl-L-lysyl-[protein] + holo-[ACP] + H(+) [RHEA:17665]
Step 2 of 2: lipoyl synthase (EC 2.8.1.8). Genes: lipA (SAMN04488095_0274, A0A1I3GP72)
  [[Fe-S] cluster scaffold protein carrying a second [4Fe-4S](2+) cluster] + N(6)-octanoyl-L-lysyl-[protein] + 2 oxidized [2Fe-2S]-[ferredoxin] + 2 S-adenosyl-L-methionine + 4 H(+) = [[Fe-S] cluster scaffold protein] + N(6)-[(R)-dihydrolipoyl]-L-lysyl-[protein] + 4 Fe(3+) + 2 hydrogen sulfide + 2 5'-deoxyadenosine + 2 L-methionine + 2 reduced [2Fe-2S]-[ferredoxin] [RHEA:16585]

Pathway: protein lipoylation via endogenous pathway (protein modification) in Jannaschia pohangensis.
